Organism: Zea mays
Source: MapMan bin assignment (MapMan store resource 537)

Genes assigned to this bin (1):
- LOC103633409 (uncharacterized ATP-dependent helicase YprA)

MapMan bin: Cell division > meiotic recombination > meiotic crossover > class II interference-insensitive crossover pathway > MUS81-independent pathway > crosslink repair helicase (HRQ1)
Identifier: 13.3.5.2.2.3
Parent bin: Cell division > meiotic recombination > meiotic crossover > class II interference-insensitive crossover pathway > MUS81-independent pathway
